Organism: Cystobacter ferrugineus. Proteins placed by automatic annotation (unreviewed entries).

Sub-pathway: D-ribose 5-phosphate from D-ribulose 5-phosphate (non-oxidative stage)
Step 1 of 1: ribose-5-phosphate isomerase (EC 5.3.1.6). Genes: rpiA (BON30_28000, A0A1L9B4I2)
  aldehydo-D-ribose 5-phosphate = D-ribulose 5-phosphate [RHEA:14657]

Sub-pathway: D-glyceraldehyde 3-phosphate and beta-D-fructose 6-phosphate from D-ribose 5-phosphate and D-xylulose 5-phosphate (non-oxidative stage)
Step 2 of 3: transaldolase (EC 2.2.1.2). Genes: tal (BON30_13810, A0A1L9BD06)
  D-sedoheptulose 7-phosphate + D-glyceraldehyde 3-phosphate = D-erythrose 4-phosphate + beta-D-fructose 6-phosphate [RHEA:17053]

Sub-pathway: D-ribulose 5-phosphate from D-glucose 6-phosphate (oxidative stage)
Step 1 of 3: glucose-6-phosphate dehydrogenase (NADP(+)) (EC 1.1.1.49); glucose-6-phosphate dehydrogenase [NAD(P)(+)] (EC 1.1.1.363). Genes: zwf (BON30_48605, A0A1L9AU38), zwf (BON30_28690, A0A1L9B4W9), zwf (BON30_06875, A0A1L9BEL7)
  D-glucose 6-phosphate + NADP(+) = 6-phospho-D-glucono-1,5-lactone + NADPH + H(+) [RHEA:15841]
Step 3 of 3: phosphogluconate dehydrogenase (NADP(+)-dependent, decarboxylating) (EC 1.1.1.44). Genes: BON30_28695 (A0A1L9B5J2)
  6-phospho-D-gluconate + NADP(+) = D-ribulose 5-phosphate + CO2 + NADPH [RHEA:10116]

Not placed at a step:
Other members. Genes: BON30_48610 (A0A1L9ATY7)

Pathway: pentose phosphate pathway (carbohydrate degradation) in Cystobacter ferrugineus.
